Carbohydrate-active enzymes of one genome, by CAZy family (locus or protein name [GenBank protein]).
Glycoside Hydrolases (GH) in 7 proteins; GlycosylTransferases (GT) in 15 proteins; Carbohydrate Esterases (CE) in 1 proteins; Carbohydrate-Binding Modules (CBM) in 3 proteins

GH3
  QG458_04290 (NagZ) [WNW26565.1]
GH23+CBM50+CBM50
  QG458_06480 [WNW26969.1]
GH31
  QG458_06035 [WNW26886.1]
GH102
  QG458_01045 [WNW27392.1]
GH103
  QG458_02585 [WNW27677.1]
GHnc
  QG458_04135 [WNW26535.1]
  QG458_03925 (MltG) [WNW26494.1]
GT1
  QG458_02940 [WNW27743.1]
GT4
  QG458_01880 [WNW27544.1]
  QG458_01900 [WNW27548.1]
  QG458_01920 [WNW27552.1]
GT9
  QG458_04085 [WNW26525.1]
  QG458_00260 (WaaC) [WNW27238.1]
GT19
  QG458_03865 (LpxB) [WNW26482.1]
GT28
  QG458_06095 (MurG) [WNW26898.1]
GT30
  QG458_00265 [WNW27239.1]
GT51
  QG458_07075 [WNW27081.1]
GT104
  QG458_02900 (EarP) [WNW27735.1]
GT119
  QG458_06100 (FtsW) [WNW26899.1]
  QG458_00780 (RodA) [WNW27340.1]
GT121
  QG458_05780 [WNW26842.1]
GTnc
  QG458_03480 [WNW27845.1]
CE11
  QG458_06065 (LpxC) [WNW26892.1]
CBM50
  QG458_04540 [WNW26613.1]
  QG458_01480 (LysM) [WNW27471.1]

The entry described above is Taylorella equigenitalis BA-750-2017.